Organism: Pycnococcus provasolii. Proteins placed by automatic annotation (unreviewed entries).

Sub-pathway: isopentenyl diphosphate from 1-deoxy-D-xylulose 5-phosphate
Step 1 of 6: 1-deoxy-D-xylulose-5-phosphate reductoisomerase (EC 1.1.1.267). Genes: PPROV_000563700 (A0A830HJX3)
  2-C-methyl-D-erythritol 4-phosphate + NADP(+) = 1-deoxy-D-xylulose 5-phosphate + NADPH + H(+) [RHEA:13717]
Step 4 of 6: 2-C-methyl-D-erythritol 2,4-cyclodiphosphate synthase (EC 4.6.1.12). Genes: PPROV_000258900 (A0A830HA24)
  4-CDP-2-C-methyl-D-erythritol 2-phosphate = 2-C-methyl-D-erythritol 2,4-cyclic diphosphate + CMP [RHEA:23864]

Not placed at a step:
Other members. Genes: PPROV_000825900 (A0A830HQW0)

Pathway: isopentenyl diphosphate biosynthesis via DXP pathway (isoprenoid biosynthesis) in Pycnococcus provasolii.
